A KEGG organism pathway
Organism: Geoglobus acetivorans (Prokaryotes > Archaea > Methanobacteriota > Geoglobus)
Derived from the reference map by orthology, which does not show that the pathway is active here.

[Reactions]
  Nicotinate D-ribonucleotide <=> Deamino-NAD+. ATP + Nicotinate D-ribonucleotide <=> Diphosphate + Deamino-NAD+ (R03005, EC 2.7.7.1). Catalysed by nicotinamide-nucleotide adenylyltransferase: GACE_1585.
  Deamino-NAD+ => NAD+. ATP + Deamino-NAD+ + Ammonia <=> AMP + Diphosphate + NAD+ (R00189, EC 6.3.1.5). Catalysed by NAD+ synthase: GACE_0364.
  Nicotinate D-ribonucleotide <=> Nicotinate. Nicotinate D-ribonucleotide + Diphosphate + ADP + Orthophosphate <=> Nicotinate + 5-Phospho-alpha-D-ribose 1-diphosphate + ATP + H2O + H+ (R01724, EC 6.3.4.21). Catalysed by nicotinate phosphoribosyltransferase: GACE_0160.
  Nicotinate D-ribonucleotide => Nicotinate D-ribonucleoside. Nicotinate D-ribonucleotide + H2O <=> Nicotinate D-ribonucleoside + Orthophosphate (R03346, EC 3.1.3.5). Catalysed by 5'/3'-nucleotidase: GACE_1552.
  Nicotinamide => Nicotinate. Nicotinamide + H2O <=> Nicotinate + Ammonia (R01268, EC 3.5.1.19). Catalysed by nicotinamidase/pyrazinamidase: GACE_1655.
  Nicotinamide D-ribonucleotide <=> NAD+. ATP + Nicotinamide D-ribonucleotide <=> Diphosphate + NAD+ (R00137, EC 2.7.7.1). Catalysed by nicotinamide-nucleotide adenylyltransferase: GACE_1585.
  NAD+ => NADP+. ATP + NAD+ <=> ADP + NADP+ (R00104, EC 2.7.1.23). Catalysed by NAD+ kinase: GACE_1419.
  NAD+ => Nicotinamide. NAD+ + Histone N6-acetyl-L-lysine + H2O <=> Nicotinamide + Histone-L-lysine + O-Acetyl-ADP-ribose + H+ (R10633, EC 2.3.1.286). Catalysed by NAD-dependent protein deacetylase/lipoamidase: GACE_2039, GACE_1610.
  NAD+ => Nicotinamide. NAD+ + Protein N6-acetyl-L-lysine + H2O <=> Nicotinamide + Protein lysine + O-Acetyl-ADP-ribose + H+ (R10634, EC 2.3.1.286). Catalysed by NAD-dependent protein deacetylase/lipoamidase: GACE_2039, GACE_1610.
  Nicotinamide D-ribonucleotide => Nicotinamide-beta-riboside. Nicotinamide D-ribonucleotide + H2O <=> Nicotinamide-beta-riboside + Orthophosphate (R02323, EC 3.1.3.5). Catalysed by 5'/3'-nucleotidase: GACE_1552.

The pathway described above: Nicotinate and nicotinamide metabolism - Geoglobus acetivorans
KEGG pathway gac00760
Class: Metabolism > Metabolism of cofactors and vitamins
